Fatty acid beta-oxidation in Pseudomonas chlororaphis

Class: Lipid metabolism. Proteins placed by automatic annotation (unreviewed entries).

Member: enoyl-CoA hydratase (EC 4.2.1.17); 3-hydroxyacyl-CoA dehydrogenase (EC 1.1.1.35); 3-hydroxybutyryl-CoA epimerase (EC 5.1.2.3); Delta(3)-Delta(2)-enoyl-CoA isomerase (EC 5.3.3.8). Genes: fadB (VM99_17195, A0A0G3GES6)
  a (3S)-3-hydroxyacyl-CoA = a (2E)-enoyl-CoA + H2O [RHEA:16105]
  a (3S)-3-hydroxyacyl-CoA + NAD(+) = a 3-oxoacyl-CoA + NADH + H(+) [RHEA:22432]
  a 4-saturated-(3S)-3-hydroxyacyl-CoA = a (3E)-enoyl-CoA + H2O [RHEA:20724]
  (3S)-3-hydroxybutanoyl-CoA = (3R)-3-hydroxybutanoyl-CoA [RHEA:21760]
  a (3E)-enoyl-CoA = a 4-saturated (2E)-enoyl-CoA [RHEA:45228]
  a (3Z)-enoyl-CoA = a 4-saturated (2E)-enoyl-CoA [RHEA:45900]
Member: long-chain-acyl-CoA dehydrogenase (EC 1.3.8.8); medium-chain acyl-CoA dehydrogenase (EC 1.3.8.7). Genes: fadE (VM99_09705, A0A0G3GFL2)
  a long-chain 2,3-saturated fatty acyl-CoA + oxidized [electron-transfer flavoprotein] + H(+) = a long-chain (2E)-enoyl-CoA + reduced [electron-transfer flavoprotein] [RHEA:17721]
  a medium-chain 2,3-saturated fatty acyl-CoA + oxidized [electron-transfer flavoprotein] + H(+) = a medium-chain (2E)-enoyl-CoA + reduced [electron-transfer flavoprotein] [RHEA:14477]
Member: acetyl-CoA C-acyltransferase (EC 2.3.1.16). Genes: fadA (VM99_17190, A0A0G3GGP2)
  an acyl-CoA + acetyl-CoA = a 3-oxoacyl-CoA + CoA [RHEA:21564]
Member: 3-hydroxyacyl-CoA dehydrogenase (EC 1.1.1.35). Genes: VM99_09355 (A0A0G3GAS4)
  a (3S)-3-hydroxyacyl-CoA + NAD(+) = a 3-oxoacyl-CoA + NADH + H(+) [RHEA:22432]
Other members. Genes: VM99_18840 (A0A0G3GMK7)
